# Proteoglycans in cancer - Macaca thibetana thibetana (Pere David's macaque)
KEGG pathway mthb05205
Organism: Macaca thibetana thibetana (Pere David's macaque) (Eukaryotes > Animals > Mammals > Primates)
The steps and any description are KEGG's general ones. This genome's genes are matched to them by orthology.
Class: Human Diseases > Cancer: overview

[Interactions and regulation (reference wiring, genes placed by orthology)]
HPSE/HPSE2 changes state to SDC1.
SDC1 indirectly activates MAPK1/MAPK3 by phosphorylation.
MAPK1/MAPK3 indirectly induces expression of MMP9, PLAU and PLAUR.
MMP9 inhibits SDC1.
ERBB2 activates GRB2.
ERBB2 binds CD44.
CD44 activates VAV2/VAV1/VAV3.
CD44 binds Hyaluronic acid.
VAV2/VAV1/VAV3 activates RAC1/126954326 [RAC1].
GRB2 indirectly activates HRAS group (HRAS, KRAS, NRAS, RRAS, RRAS2, MRAS).
HRAS group activates BRAF/RAF1/ARAF.
BRAF/RAF1/ARAF activates MAP2K1/MAP2K2 by phosphorylation.
MAP2K1/MAP2K2 activates MAPK1/MAPK3 by phosphorylation.
SRC activates CTTN/HCLS1 by phosphorylation.
COL1A1/COL1A2 activates ITGA2/ITGB1.
VTN activates ITGAV/ITGB3.
VTN binds Heparan sulfate.
Heparan sulfate binds ITGA2/ITGB1.
SDC1 activates ITGAV/ITGB3.
CD44 binds CDC42/126953277 [CDC42] and IQGAP1.
IQGAP1 activates MAPK1/MAPK3.
MAPK1/MAPK3 phosphorylates ELK1/126934689 [ELK1]/126944416 [ELK1] and ESR1.
ESR1 induces expression of CCND1.
ELK1/126934689 [ELK1]/126944416 [ELK1] induces expression of CCND1.
CDC42/126953277 [CDC42] activates PAK1.
PAK1 binds FLNA and TIAM1.
TIAM1 activates RAC1/126954326 [RAC1].
RAC1/126954326 [RAC1] acts indirectly on PAK1.
The complex of CDC42/126953277 [CDC42] + IQGAP1 binds ACTG1 group (ACTG1, ACTB, 126932601 [ACTB_G1], 126958358 [ACTB_G1]).
FN1 binds Heparan sulfate.
FN1 activates ITGAV/ITGB5.
Binding domain for HGF in heparin/heparan sulfate binds HGF.
HGF activates MET.
MET activates GAB1 and GRB2.
BRAF/RAF1/ARAF indirectly activates MAPK1/MAPK3 by phosphorylation.
GAB1 activates PIK3CA group (PIK3CA, PIK3CB, PIK3CD, PIK3R2, PIK3R1, PIK3R3).
PIK3CA group indirectly activates AKT2/AKT3/AKT1 by phosphorylation.
CD44 activates TIAM1, ARHGEF1 and ARHGEF12.
ARHGEF12 activates RHOA.
RHOA activates PLCE1.
PLCE1 acts indirectly on ITPR1/ITPR2/ITPR3.
ITPR1/ITPR2/ITPR3 indirectly activates CAMK2B group (CAMK2B, CAMK2D, CAMK2A, CAMK2G).
CAMK2B group phosphorylates FLNA.
ARHGEF1 binds RHOA.
RHOA binds ROCK1/ROCK2.
ROCK1/ROCK2 acts indirectly on ANK1/ANK2/ANK3.
ROCK1/ROCK2 activates GAB1, SLC9A1 and PPP1CC group (PPP1CC, PPP1CB, PPP1CA, PPP1R12A, PPP1R12B, PPP1R12C) by phosphorylation.
ANK1/ANK2/ANK3 binds TIAM1.
FN1 activates ITGA5/ITGB1 and SDC2.
SDC2 activates EZR, RDX and MSN.
EZR activates ACTG1 group.
MSN activates ACTG1 group.
RDX activates ACTG1 group.
SDC1 activates WNT1.
WNT1 activates FZD2 group (FZD2, FZD3, FZD4, FZD5, FZD8, FZD6, FZD7, FZD1, FZD10, FZD9).
FZD2 group indirectly activates CTNNB1.
CD44 binds ANK1/ANK2/ANK3.
ANK1/ANK2/ANK3 activates ITPR1/ITPR2/ITPR3.
FN1 binds Binding domain for FGF2 in heparin/heparan sulfate.
FN1 activates SDC4.
Binding domain for FGF2 in heparin/heparan sulfate binds FGF2.
FGF2 activates FGFR1.
FGFR1 activates FRS2 and PLCG1/PLCG2.
PLCG1/PLCG2 indirectly activates PRKCA/PRKCB/PRKCG.
FRS2 indirectly activates the complex of GRB2 + PTPN11.
The complex of GRB2 + PTPN11 activates SOS1/SOS2.
SOS1/SOS2 activates HRAS group.
HRAS group indirectly activates MAPK1/MAPK3 by phosphorylation.
ITGA5/ITGB1 activates SRC.
SRC activates PTK2.
SDC4 activates PRKCA, NUDT16L1, PXN and PTK2.
The complex of EGFR + CAV1/CAV2/CAV3 acts indirectly on CD63.
Binding domain for FGF2 in heparin/heparan sulfate binds HBEGF.
FGFR1 indirectly activates MAPK1/MAPK3 by phosphorylation.
HBEGF activates EGFR.
EGFR indirectly activates MAPK1/MAPK3 by phosphorylation.
GPC1 activates HBEGF and FGF2.
DCN binds IGF1, EGFR, the complex of TLR2 + TLR4, ERBB2/ERBB3/ERBB4 and MET.
DCN inhibits TGFB1.
IGF1 binds IGF1R.
IGF1R activates PIK3CA group by phosphorylation.
PIK3CA group indirectly activates 126944637 [PDPK1]/126944712 [PDPK1].
AKT2/AKT3/AKT1 indirectly activates MTOR.
MTOR activates RPS6KB1/126935360 [RPS6KB] by phosphorylation.
RPS6KB1/126935360 [RPS6KB] activates the complex of EIF4B/126941758 [EIF4B] + 126937697 [RP-S6e]/126941928 [RP-S6e]/126946738 [RP-S6e].
126944637 [PDPK1]/126944712 [PDPK1] indirectly activates RPS6KB1/126935360 [RPS6KB].
EGFR indirectly activates CASP3 and MAPK1/MAPK3.
MAPK1/MAPK3 indirectly induces expression of CDKN1A.
ERBB2/ERBB3/ERBB4 indirectly inhibits CTNNB1, MYC and HIF1A.
MYC induces expression of TFAP4.
TFAP4 inhibits CDKN1A.
CTNNB1 induces expression of VEGFA.
HIF1A induces expression of VEGFA.
The complex of TLR2 + TLR4 indirectly induces expression of PDCD4, TNF and IL12B.
MET binds CBL.
CBL indirectly inhibits MYC, CTNNB1 and HIF1A.
CBL indirectly induces expression of TIMP3 and THBS1.
THBS1 inhibits MMP2 and MMP9.
MMP2 inhibits VEGFA.
VEGFA inhibits KDR.
MMP9 inhibits VEGFA.
TIMP3 inhibits MMP2 and MMP9.
Heparan sulfate binds WNT1 group (WNT1, WNT2B, WNT2, WNT3A, WNT3, WNT4, WNT5B, WNT5A, WNT6, WNT7A, WNT7B, WNT8A, WNT8B, WNT9A, WNT9B, WNT10B, WNT10A, WNT11, WNT16).
WNT1 group activates FZD2 group.
GPC3 activates IGF2 and WNT1 group.
IGF2 activates IGF1R.
IGF1R indirectly activates MAPK1/MAPK3 by phosphorylation.
SHH/IHH binds Heparan sulfate.
SHH/IHH activates GPC3.
SHH/IHH dissociates from PTCH1.
PTCH1 binds SMO.
LUM activates FASLG.
LUM inhibits MDM2 and TGFB2.
FASLG activates FAS.
TGFB2 indirectly activates SMAD2 by phosphorylation.
MDM2 inhibits TP53.
HSPG2 activates ITGA2/ITGB1 and VEGFA.
HSPG2 changes state to HSPG2.
ITGA2/ITGB1 activates PTPN6 and PRKACG/PRKACA/PRKACB.
PTPN6 inhibits KDR by dephosphorylation.
PRKACG/PRKACA/PRKACB activates PTK2 by phosphorylation.
PTK2 activates MAPK11 group (MAPK11, MAPK12, MAPK13, MAPK14).
MAPK11 group activates HSPB2 by phosphorylation.
VEGFA activates KDR.
Heparan sulfate binds VEGFA.

[Genes]
WNT2B (126930501): wingless-type MMTV integration site family, member 2 [K00182]
WNT2 (126951195): wingless-type MMTV integration site family, member 2 [K00182]
WNT3A (126936033): wingless-type MMTV integration site family, member 3 [K00312]
WNT3 (126938314): wingless-type MMTV integration site family, member 3 [K00312]
WNT4 (126956796): wingless-type MMTV integration site family, member 4 [K00408]
WNT5B (126930247): wingless-type MMTV integration site family, member 5 [K00444]
WNT5A (126947624): wingless-type MMTV integration site family, member 5 [K00444]
WNT6 (126933008): wingless-type MMTV integration site family, member 6 [K00445]
WNT7A (126949140): wingless-type MMTV integration site family, member 7 [K00572]
WNT7B (126963624): wingless-type MMTV integration site family, member 7 [K00572]
WNT8A (126957556): wingless-type MMTV integration site family, member 8 [K00714]
WNT8B (126963076): wingless-type MMTV integration site family, member 8 [K00714]
PIK3CA (126947557): phosphatidylinositol 4,5-bisphosphate 3-kinase catalytic subunit alpha isoform [K00922; EC 2.7.1.153]
PIK3CB (126948170): phosphatidylinositol 4,5-bisphosphate 3-kinase catalytic subunit beta isoform [K00922; EC 2.7.1.153]
PIK3CD (126952893): phosphatidylinositol 4,5-bisphosphate 3-kinase catalytic subunit delta isoform isoform X1 [K00922; EC 2.7.1.153]
WNT9A (126935947): wingless-type MMTV integration site family, member 9 [K01064]
WNT9B (126938932): wingless-type MMTV integration site family, member 9 [K01064]
PLCG1 (126963902): 1-phosphatidylinositol 4,5-bisphosphate phosphodiesterase gamma-1 isoform X1 [K01116; EC 3.1.4.11]
PLAU (126962439): urokinase-type plasminogen activator isoform X1 [K01348; EC 3.4.21.73]
WNT10B (126930177): wingless-type MMTV integration site family, member 10 [K01357]
WNT10A (126933003): wingless-type MMTV integration site family, member 10 [K01357]
CTSL (126937495): procathepsin L [K01365; EC 3.4.22.15]
126937500: LOW QUALITY PROTEIN: putative inactive cathepsin L-like protein CTSL3P [K01365; EC 3.4.22.15]
126950754: procathepsin L-like [K01365; EC 3.4.22.15]
126962620: LOW QUALITY PROTEIN: procathepsin L-like [K01365; EC 3.4.22.15]
WNT11 (126935098): wingless-type MMTV integration site family, member 11 [K01384]
MMP2 (126945112): 72 kDa type IV collagenase [K01398; EC 3.4.24.24]
MMP9 (126963805): matrix metalloproteinase-9 [K01403; EC 3.4.24.35]
WNT16 (126950813): wingless-type MMTV integration site family, member 16 [K01558]
CTNNB1 (126948505): catenin beta 1 [K02105]
CASP3 (126954341): caspase-3 [K02187; EC 3.4.22.56]
FZD2 (126938678): frizzled 2 [K02235]
FZD3 (126961767): frizzled 3 [K02329]
FZD4 (126934903): frizzled-4 isoform X1 [K02354]
FZD5 (126933089): frizzled 5/8 [K02375]
FZD8 (126962319): frizzled 5/8 [K02375]
FZD6 (126960879): frizzled 6 [K02376]
FZD7 (126932182): frizzled 1/7 [K02432]
FZD1 (126949919): frizzled 1/7 [K02432]
PIK3R2 (126942202): phosphatidylinositol 3-kinase regulatory subunit beta isoform X1 [K02649]
PIK3R1 (126956531): phosphatidylinositol 3-kinase regulatory subunit alpha isoform X1 [K02649]
PIK3R3 (126961422): phosphatidylinositol 3-kinase regulatory subunit gamma isoform X1 [K02649]
PRKCA (126938340): protein kinase C alpha type isoform X1 [K02677; EC 2.7.11.13]
HRAS (126935869): GTPase HRas isoform X1 [K02833]
FZD10 (126930546): frizzled-10 [K02842]
FZD9 (126950358): frizzled-9 [K02842]
126937697: small subunit ribosomal protein S6e [K02991]
126941928: small subunit ribosomal protein S6e [K02991]
126946738: small subunit ribosomal protein S6e [K02991]
SOS1 (126933534): son of sevenless [K03099]
SOS2 (126958499): son of sevenless [K03099]
TNF (126953141): tumor necrosis factor isoform X1 [K03156]
WNT1 (126930178): wingless-type MMTV integration site family, member 1 [K03209]
EIF4B (126931107): translation initiation factor 4B [K03258]
126941758: translation initiation factor 4B [K03258]
DROSHA (126956184): ribonuclease 3 [K03685; EC 3.1.26.3]
PLAUR (126942965): urokinase plasminogen activator surface receptor isoform X1 [K03985]
PRKACG (126937647): cAMP-dependent protein kinase catalytic subunit gamma [K04345; EC 2.7.11.11]
PRKACA (126942437): cAMP-dependent protein kinase catalytic subunit alpha isoform X1 [K04345; EC 2.7.11.11]
PRKACB (126963591): cAMP-dependent protein kinase catalytic subunit beta isoform X1 [K04345; EC 2.7.11.11]
EGFR (126950202): epidermal growth factor receptor [K04361; EC 2.7.10.1]
FGFR1 (126961189): fibroblast growth factor receptor 1 isoform X1 [K04362; EC 2.7.10.1]
GRB2 (126939255): growth factor receptor-bound protein 2 [K04364]
BRAF (126949633): B-Raf proto-oncogene serine/threonine-protein kinase [K04365; EC 2.7.11.1]
RAF1 (126949054): RAF proto-oncogene serine/threonine-protein kinase [K04366; EC 2.7.11.1]
MAP2K1 (126957976): mitogen-activated protein kinase kinase 1 [K04368; EC 2.7.12.2]
MAP2K2 (126942673): mitogen-activated protein kinase kinase 2 [K04369; EC 2.7.12.2]
MAPK1 (126929669): mitogen-activated protein kinase 1 [K04371; EC 2.7.11.24]
MAPK3 (126944456): mitogen-activated protein kinase 3 isoform X1 [K04371; EC 2.7.11.24]
126934689: ETS domain-containing protein Elk-1 [K04375]
126944416: ETS domain-containing protein Elk-1 [K04375]
ELK1 (126945587): ETS domain-containing protein Elk-1 [K04375]
MYC (126960612): Myc proto-oncogene protein [K04377]
FASLG (126941397): tumor necrosis factor ligand superfamily member 6 [K04389]
FAS (126963192): tumor necrosis factor receptor superfamily member 6 isoform X1 [K04390]
RAC1 (126950508): ras-related C3 botulinum toxin substrate 1 isoform X1 [K04392]
126954326: ras-related C3 botulinum toxin substrate 1-like [K04392]
126953277: cell division control protein 42 homolog [K04393]
CDC42 (126956242): cell division control protein 42 homolog isoform X1 [K04393]
PAK1 (126935687): serine/threonine-protein kinase PAK 1 isoform X1 [K04409; EC 2.7.11.1]
FLNA (126945450): filamin-A isoform X1 [K04437]
MAPK11 (126929437): p38 MAP kinase [K04441; EC 2.7.11.24]
MAPK12 (126929447): p38 MAP kinase [K04441; EC 2.7.11.24]
MAPK13 (126952773): p38 MAP kinase [K04441; EC 2.7.11.24]
MAPK14 (126952775): p38 MAP kinase [K04441; EC 2.7.11.24]
TP53 (126939707): cellular tumor antigen p53 isoform X1 [K04451]
AKT2 (126942032): RAC serine/threonine-protein kinase [K04456; EC 2.7.11.1]
AKT3 (126943096): RAC serine/threonine-protein kinase [K04456; EC 2.7.11.1]
AKT1 (126959416): RAC serine/threonine-protein kinase [K04456; EC 2.7.11.1]
SMAD2 (126941494): mothers against decapentaplegic homolog 2 [K04500]
CCND1 (126935963): G1/S-specific cyclin-D1 [K04503]
RHOA (126948741): transforming protein RhoA [K04513]
ROCK1 (126941287): rho-associated protein kinase 1 isoform X1 [K04514; EC 2.7.11.39]
CAMK2B (126950160): calcium/calmodulin-dependent protein kinase (CaM kinase) II [K04515; EC 2.7.11.17]
CAMK2D (126955622): calcium/calmodulin-dependent protein kinase (CaM kinase) II [K04515; EC 2.7.11.17]
CAMK2A (126956598): calcium/calmodulin-dependent protein kinase (CaM kinase) II [K04515; EC 2.7.11.17]
CAMK2G (126962427): calcium/calmodulin-dependent protein kinase (CaM kinase) II [K04515; EC 2.7.11.17]
DCN (126931708): decorin [K04660]
126935360: ribosomal protein S6 kinase beta [K04688; EC 2.7.11.1]
RPS6KB1 (126939388): ribosomal protein S6 kinase beta [K04688; EC 2.7.11.1]
STAT3 (126938424): signal transducer and activator of transcription 3 [K04692]
CBL (126936575): E3 ubiquitin-protein ligase CBL isoform X1 [K04707; EC 2.3.2.27]
ITPR1 (126947659): inositol 1,4,5-trisphosphate receptor type 1 isoform X1 [K04958]
ITPR2 (126930046): inositol 1,4,5-triphosphate receptor type 2 [K04959]
ITPR3 (126952707): inositol 1,4,5-trisphosphate receptor type 3 [K04960]
ERBB2 (126938415): receptor tyrosine-protein kinase erbB-2 isoform X1 [K05083; EC 2.7.10.1]
ERBB3 (126931198): receptor tyrosine-protein kinase erbB-3 [K05084; EC 2.7.10.1]
ERBB4 (126932508): receptor tyrosine-protein kinase erbB-4 [K05085; EC 2.7.10.1]
IGF1R (126959327): insulin-like growth factor 1 receptor isoform X1 [K05087; EC 2.7.10.1]
KDR (126954733): vascular endothelial growth factor receptor 2 [K05098; EC 2.7.10.1]
MET (126951204): proto-oncogene tyrosine-protein kinase Met [K05099; EC 2.7.10.1]
IL12B (126957215): interleukin-12 subunit beta [K05425]
VEGFA (126952424): vascular endothelial growth factor A isoform X1 [K05448]
IGF1 (126931779): insulin-like growth factor I isoform X1 [K05459]
HGF (126949900): hepatocyte growth factor isoform X1 [K05460]
126932601: actin, cytoplasmic 2 [K05692]
ACTG1 (126939111): actin, cytoplasmic 2 [K05692]
ACTB (126950494): actin, cytoplasmic 1 isoform X1 [K05692]
126958358: LOW QUALITY PROTEIN: actin-like [K05692]
PTPN6 (126930434): tyrosine-protein phosphatase non-receptor type 6 isoform X1 [K05697; EC 3.1.3.48]
SRC (126964210): proto-oncogene tyrosine-protein kinase Src isoform X1 [K05704; EC 2.7.10.2]
FN1 (126932417): fibronectin isoform X1 [K05717]
ITGB1 (126962945): integrin beta-1 isoform X1 [K05719]
PTK2 (126961367): focal adhesion kinase 1 isoform X1 [K05725; EC 2.7.10.2]
VAV2 (126936911): guanine nucleotide exchange factor VAV [K05730]
VAV1 (126942510): guanine nucleotide exchange factor VAV [K05730]
VAV3 (126947777): guanine nucleotide exchange factor VAV [K05730]
TIAM1 (126951691): T-lymphoma invasion and metastasis-inducing protein 1 [K05731]
SLC9A1 (126957182): sodium/hydrogen exchanger 1 isoform X1 [K05742]
PXN (126930628): paxillin [K05760]
RDX (126935789): radixin isoform X1 [K05762]
MSN (126946513): moesin isoform X1 [K05763]
PLCG2 (126943961): 1-phosphatidylinositol 4,5-bisphosphate phosphodiesterase gamma-2 [K05859; EC 3.1.4.11]
PLCE1 (126962017): 1-phosphatidylinositol 4,5-bisphosphate phosphodiesterase epsilon-1 isoform X1 [K05860; EC 3.1.4.11]
CTTN (126935953): src substrate cortactin isoform X1 [K06106]
HCLS1 (126949218): hematopoietic lineage cell-specific protein [K06106]
PTCH1 (126937986): protein patched homolog 1 isoform X1 [K06225]
SMO (126949757): smoothened homolog isoform X1 [K06226]
COL1A1 (126939864): collagen type I alpha [K06236]
COL1A2 (126949926): collagen type I alpha [K06236]
VTN (126938724): vitronectin [K06251]
HSPG2 (126953998): basement membrane-specific heparan sulfate proteoglycan core protein [K06255]
CD44 (126936215): CD44 antigen isoform X1 [K06256]
SDC1 (126933904): syndecan-1 [K06257]
PPP1CC (126931492): serine\/threonine-protein phosphatase PP1-gamma catalytic subunit [K06269; EC 3.1.3.16]
PPP1CB (126933834): serine\/threonine-protein phosphatase PP1-beta catalytic subunit [K06269; EC 3.1.3.16]
PPP1CA (126935389): serine\/threonine-protein phosphatase PP1-alpha catalytic subunit [K06269; EC 3.1.3.16]
PPP1R12A (126931234): protein phosphatase 1 regulatory subunit 12A isoform X1 [K06270]
126944637: 3-phosphoinositide-dependent protein kinase 1 [K06276; EC 2.7.11.1]
126944712: LOW QUALITY PROTEIN: 3-phosphoinositide-dependent protein kinase 1-like [K06276; EC 2.7.11.1]
CAV1 (126951206): caveolin-1 isoform X1 [K06278]
ITGA2 (126956842): integrin alpha-2 [K06481]
ITGA5 (126931101): integrin alpha-5 [K06484]
ITGAV (126933042): integrin alpha-V isoform X1 [K06487]
ITGB3 (126939509): integrin beta-3 [K06493]
CD63 (126931170): CD63 antigen [K06497]
ITGB5 (126949108): integrin beta-5 [K06588]
CDKN1A (126952813): cyclin-dependent kinase inhibitor 1A [K06625]
MDM2 (126931704): E3 ubiquitin-protein ligase Mdm2 isoform X1 [K06643; EC 2.3.2.27]
MTOR (126952739): serine/threonine-protein kinase mTOR [K07203; EC 2.7.11.1]
PTPN11 (126931454): tyrosine-protein phosphatase non-receptor type 11 [K07293; EC 3.1.3.48]
ARHGEF12 (126936572): rho guanine nucleotide exchange factor 12 isoform X1 [K07532]
KRAS (126931572): GTPase KRas [K07827]
NRAS (126930824): GTPase NRas [K07828]
RRAS (126943140): Ras-related protein R-Ras [K07829]
RRAS2 (126936606): Ras-related protein R-Ras2 [K07830]
MRAS (126948197): Ras-related protein M-Ras [K07831]
HPSE (126954547): heparanase [K07964; EC 3.2.1.166]
HPSE2 (126963391): heparanase 2 [K07965; EC 3.2.1.-]
EZR (126952297): ezrin isoform X1 [K08007]
GPC1 (126932553): glypican 1 [K08107]
GPC3 (126946691): glypican 3 [K08109]
LUM (126929997): lumican [K08122]
HIF1A (126958962): hypoxia-inducible factor 1 alpha [K08268]
HBEGF (126957332): heparin-binding EGF-like growth factor [K08523]
ESR1 (126952370): estrogen receptor isoform X1 [K08550]
ARAF (126945567): A-Raf proto-oncogene serine/threonine-protein kinase [K08845; EC 2.7.11.1]
TFAP4 (126944685): transcription factor AP-4 [K09108]
ANK2 (126955620): ankyrin-2 isoform X1 [K09255]
ANK3 (126962134): LOW QUALITY PROTEIN: ankyrin-3 [K09259]
HOXD10 (126932693): homrobox protein Hox-D10 [K09295]
HSPB2 (126935804): heat shock protein beta-2 [K09543]
GAB1 (126954977): GRB2-associated-binding protein 1 [K09593]
TLR2 (126955690): toll-like receptor 2 [K10159]
TLR4 (126936830): toll-like receptor 4 isoform X1 [K10160]
ANK1 (126960745): ankyrin-1 isoform X1 [K10380]
SHH (126951534): sonic hedgehog protein [K11988]
IHH (126933004): indian hedgehog protein [K11989]
PPP1R12B (126938525): protein phosphatase 1 regulatory subunit 12B isoform X1 [K12329]
ARHGEF1 (126941747): LOW QUALITY PROTEIN: rho guanine nucleotide exchange factor 1 [K12330]
FRS2 (126931720): fibroblast growth factor receptor substrate 2 [K12461]
DDX5 (126938343): probable ATP-dependent RNA helicase DDX5 [K12823; EC 5.6.2.7]
CAV2 (126951208): caveolin-2 isoform X1 [K12958]
CAV3 (126947701): caveolin-3 [K12959]
TGFB1 (126941768): transforming growth factor beta-1 proprotein isoform X1 [K13375]
TGFB2 (126948495): transforming growth factor beta-2 proprotein isoform X1 [K13376]
IGF2 (126935883): insulin-like growth factor II [K13769]
SDC2 (126960837): syndecan-2 [K16336]
SDC4 (126963864): syndecan 4 [K16338]
IQGAP1 (126959070): ras GTPase-activating-like protein IQGAP1 [K16848]
THBS1 (126957930): thrombospondin-1 [K16857]
PDCD4 (126962831): programmed cell death protein 4 [K16865]
TIMP3 (126929477): metalloproteinase inhibitor 3 [K16866]
NUDT16L1 (126944735): NUDT16-like protein 1 [K16867]
ROCK2 (126933801): rho-associated protein kinase 2 [K17388; EC 2.7.11.39]
PPP1R12C (126943194): protein phosphatase 1 regulatory subunit 12C isoform X1 [K17457]
FGF2 (126954986): fibroblast growth factor 2 [K18497]
PRKCB (126944386): classical protein kinase C beta type [K19662; EC 2.7.11.13]
PRKCG (126943319): classical protein kinase C gamma type [K19663; EC 2.7.11.13]
